Xam_rpfCGH_CSM_DEGs_workspace (davidoctaviobotero/Xpm_metabolic_model): Pyruvate metabolism
Organism: Xanthomonas phaseoli pv. manihotis str. CIO151
4 reactions and 9 genes.
The model file names no subsystems; reactions are grouped by the subsystem or pathway that their identifiers have in BiGG, VMH, KEGG or MetaCyc, so a group may be only a fragment of its pathway.

reaction | equation | compartment | EC | gene rule | PMID
Acetyl-CoA synthetase | Diphosphate + AMP C10H12N5O7P + Acetyl-CoA <=> ATP C10H12N5O13P3 + Coenzyme A + Acetate | cytosol | 6.2.1.1 | 1185660.4.peg.4012 | -
Alcohol dehydrogenase  reverse rxn  acetaldehyde   ethanol | H+ + Nicotinamide adenine dinucleotide - reduced + Acetaldehyde <=> Nicotinamide adenine dinucleotide + Ethanol | cytosol | 1.1.1.1, 1.1.1.71 | (1185660.4.peg.2389 or 1185660.4.peg.3115 or 1185660.4.peg.3035 or 1185660.4.peg.180 or 1185660.4.peg.29) or (1185660.4.peg.3115 or 1185660.4.peg.3035 or 1185660.4.peg.2389 or 1185660.4.peg.29 or 1185660.4.peg.180) | -
Glycine cleavage complex  lipoamide   mitochondrial | H+ + Nicotinamide adenine dinucleotide - reduced + Lipoamide C8H15NOS2 <=> Nicotinamide adenine dinucleotide + Dihydrolipoamide C8H17NOS2 | cytosol | 1.8.1, 1.8.1.4 | 1185660.4.peg.1386 or 1185660.4.peg.3732 | -
L-Lactate dehydrogenase, cytosolic/mitochondrial | 2 Ferricytochrome c + L-Lactate <=> 2 H+ + Pyruvate + 2 Ferrocytochrome C | cytosol | - | 1185660.4.peg.109 | -

Genes: 1185660.4.peg.4012, 1185660.4.peg.2389, 1185660.4.peg.3115, 1185660.4.peg.3035, 1185660.4.peg.180, 1185660.4.peg.29, 1185660.4.peg.1386, 1185660.4.peg.3732, 1185660.4.peg.109